L-proline biosynthesis in Segatella maculosa OT 289

Class: Amino-acid biosynthesis. Proteins placed by automatic annotation (unreviewed entries).

Sub-pathway: L-glutamate 5-semialdehyde from L-glutamate
Step 1 of 2: glutamate 5-kinase (EC 2.7.2.11). Genes: proB (HMPREF9944_00838, H1HKZ4)
  L-glutamate + ATP = L-glutamyl 5-phosphate + ADP [RHEA:14877]
Step 2 of 2: glutamate-5-semialdehyde dehydrogenase (EC 1.2.1.41). Genes: proA (HMPREF9944_00837, H1HKZ3)
  L-glutamate 5-semialdehyde + phosphate + NADP(+) = L-glutamyl 5-phosphate + NADPH + H(+) [RHEA:19541]

Sub-pathway: L-proline from L-glutamate 5-semialdehyde
Step 1 of 1: pyrroline-5-carboxylate reductase (EC 1.5.1.2). Genes: proC (HMPREF9944_00841, H1HKZ7)
  L-proline + NADP(+) = (S)-1-pyrroline-5-carboxylate + NADPH + 2 H(+) [RHEA:14109]
  L-proline + NAD(+) = (S)-1-pyrroline-5-carboxylate + NADH + 2 H(+) [RHEA:14105]
